Menaquinone biosynthesis in Thermocrinis ruber

Class: Quinol/quinone metabolism. Proteins placed by automatic annotation (unreviewed entries).

Member: aminodeoxyfutalosine synthase (EC 2.5.1.120). Genes: mqnE (THERU_02910, W0DFZ7)
  3-[(1-carboxyvinyl)-oxy]benzoate + S-adenosyl-L-methionine + H2O = 6-amino-6-deoxyfutalosine + hydrogencarbonate + L-methionine + H(+) [RHEA:33075]
Member: cyclic dehypoxanthinyl futalosine synthase (EC 1.21.98.1). Genes: mqnC (THERU_02950, W0DC30)
  dehypoxanthine futalosine + S-adenosyl-L-methionine = cyclic dehypoxanthinylfutalosinate + 5'-deoxyadenosine + L-methionine + H(+) [RHEA:33083]
Member: 5,8-dihydroxy-2-naphthoate synthase (EC 4.1.99.29). Genes: mqnD (THERU_06075, W0DCK2)
  cyclic dehypoxanthinylfutalosinate = 1,4-dihydroxy-6-naphthoate + dihydroxyacetone [RHEA:33087]
Member: chorismate dehydratase (EC 4.2.1.151). Genes: mqnA (THERU_07795, W0DE16)
  chorismate = 3-[(1-carboxyvinyl)-oxy]benzoate + H2O [RHEA:40051]
